Pathway: Quorum sensing - Caldicellulosiruptor naganoensis
KEGG pathway cnag02024
Organism: Caldicellulosiruptor naganoensis (Prokaryotes > Bacteria > other Bacillota > Caldicellulosiruptor)
Genes are placed on KEGG's reference pathway by orthology. The organism may not use every step.
Only part of this genome's gene assignments is listed here.
Class: Cellular Processes > Cellular community - prokaryotes

Genes:
OTJ99_001032: anthranilate synthase component I family protein [K01657; EC 4.1.3.27]
OTJ99_001033: aminodeoxychorismate/anthranilate synthase component II [K01658; EC 4.1.3.27]
OTJ99_001357: ABC transporter ATP-binding protein [K01995]
secA (OTJ99_000667): preprotein translocase subunit SecA [K03070; EC 7.4.2.8]
secE (OTJ99_001053): preprotein translocase subunit SecE [K03073]
secG (OTJ99_000661): preprotein translocase subunit SecG [K03075]
secY (OTJ99_000989): preprotein translocase subunit SecY [K03076]
ffh (OTJ99_001110): signal recognition particle protein [K03106; EC 3.6.5.4]
ftsY (OTJ99_001665): fused signal recognition particle receptor [K03110]
yajC (OTJ99_002234): preprotein translocase subunit YajC [K03210]
hfq (OTJ99_001218): host factor-I protein [K03666]
spo0A (OTJ99_001392): two-component system, response regulator, stage 0 sporulation protein A [K07699]
ribD (OTJ99_002040): bifunctional diaminohydroxyphosphoribosylaminopyrimidine deaminase/5-amino-6-(5-phosphoribosylamino)uracil reductase RibD [K11752; EC 3.5.4.26, 1.1.1.193]
OTJ99_000144: peptidase domain-containing ABC transporter [K20344]
OTJ99_000145: HlyD family secretion protein [K20345]
OTJ99_001331: HlyD family secretion protein [K20345]
